Transport, extracellular in Natrialba magadii ATCC 43099
Subsystem of KBase model GCF_000025625.1, a genome-scale metabolic model of Natrialba magadii ATCC 43099. It holds 3 reactions and 2 genes.
The model file names no subsystems; reactions are grouped by the subsystem or pathway that their identifiers have in BiGG, VMH, KEGG or MetaCyc, so a group may be only a fragment of its pathway.

1. L-lactate reversible transport via proton symport
   H+ [extracellular space] + L-Lactate [extracellular space] <=> H+ [cytosol] + L-Lactate [cytosol]
   Genes: NMAG_RS14605

2. phosphate transport in/out via three Na+ symporter, EC 2.A.58.-.-
   Phosphate [extracellular space] + 3 Na+ [extracellular space] <=> Phosphate [cytosol] + 3 Na+ [cytosol]
   Genes: NMAG_RS09415

3. calcium transport in/out via proton antiporter, EC 2.A.19.-.-
   Ca2+ [extracellular space] + H+ [cytosol] => Ca2+ [cytosol] + H+ [extracellular space]